One subsystem of EMBL GEMs Chitinimonas taiwanensis DSM 18899, a genome-scale metabolic model of Chitinimonas taiwanensis DSM 18899: 3 reactions and 5 genes.
The model file names no subsystems; reactions are grouped by the subsystem or pathway that their identifiers have in BiGG, VMH, KEGG or MetaCyc, so a group may be only a fragment of its pathway.

1. HPA permease
   H+ [periplasm] + 3 Hydroxyphenylacetic acid [periplasm] → H+ [cytosol] + 3 Hydroxyphenylacetic acid [cytosol]
   Genes: WP_072428283.1

2. HPA monooxygenase, EC 1.14.14.9
   H+ + Nicotinamide adenine dinucleotide - reduced + O2 + 3 Hydroxyphenylacetic acid → H2O + Nicotinamide adenine dinucleotide + 3-4-Dihydroxyphenylacetate  (cytosol)
   Genes: WP_072429269.1 and WP_072429271.1

3. Phenylacetic acid transport via outer membrane porin
   Phenylacetic acid [extracellular space] ⇌ Phenylacetic acid [periplasm]
   Genes: WP_072427734.1 or WP_072429994.1

Genes: WP_072428283.1, WP_072429269.1, WP_072429271.1, WP_072427734.1, WP_072429994.1

Subsystem: Aromatic Acid Breakdown